Isoleucine, leucine, valine biosynthesis in Myxococcus xanthus DK 1622

Genome GCF_000012685.1 (Myxococcota); 7 of 11 orthologous groups present.

- IlvA, Threonine deaminase (COG1171; EC 4.3.1.19): MXAN_RS28480 (WP_011555825.1, 405 aa), MXAN_RS29900 (WP_020480773.1, 316 aa)
- IlvB, Acetolactate synthase large subunit (COG0028; EC 2.2.1.6): MXAN_RS13770 (WP_011552904.1, 545 aa), MXAN_RS17730 (WP_011553672.1, 594 aa), MXAN_RS18735 (WP_011553869.1, 597 aa)
- LeuA, Isopropylmalate synthase (COG0119; EC 2.3.3.13): MXAN_RS06200 (WP_011551401.1, 421 aa), MXAN_RS18210 (WP_011553766.1, 325 aa)
- LeuC, 3-isopropylmalate dehydratase large subunit (COG0065; EC 4.2.1.33): MXAN_RS06190 (WP_011551399.1, 656 aa)
- LeuD, 3-isopropylmalate dehydratase small subunit (COG0066; EC 4.2.1.33): MXAN_RS06190 (WP_011551399.1, 656 aa)
- IlvE, Branched-chain amino acid aminotransferase (COG0115; EC 2.6.1.42): MXAN_RS07720 (WP_011551699.1, 274 aa), MXAN_RS14465 (WP_011553043.1, 315 aa)
- AspB, Alanine aminotransferase (COG0436; EC 2.6.1.2): MXAN_RS02570 (WP_011550663.1, 434 aa), MXAN_RS05400 (WP_011551243.1, 1031 aa), MXAN_RS06090 (WP_011551378.1, 388 aa), MXAN_RS06825 (WP_011551524.1, 373 aa), MXAN_RS07580 (WP_011551671.1, 429 aa), MXAN_RS07780 (WP_011551711.1, 388 aa), MXAN_RS16395 (WP_011553419.1, 396 aa), MXAN_RS18200 (WP_011553764.1, 396 aa)
Not found in this genome: IlvH (COG0440), IlvC (COG0059), IlvD (COG0129), TyrB (COG1448)
